# Cell cycle organisation > cytokinesis > endoplasmic reticulum (ER) reorganisation > regulatory E3 ubiquitin protein ligase (LUNAPARK)

Organism: Anthoceros agrestis
Source: MapMan bin assignment (PLAZA 5.0)

Genes assigned to this bin (1):
- AagrBONN_evm.TU.Sc2ySwM_117.2658

Identifier: 13.4.5.3
Parent bin: Cell cycle organisation > cytokinesis > endoplasmic reticulum (ER) reorganisation
